Fatty acid biosynthesis in Ereboglobus luteus

Class: Lipid metabolism. Proteins placed by automatic annotation (unreviewed entries).

Member: enoyl-[acyl-carrier-protein] reductase (NADH) (EC 1.3.1.9); trans-2-enoyl-CoA reductase (NAD(+)) (EC 1.3.1.44). Genes: fabV (CKA38_08005, A0A2U8E6V1)
  a 2,3-saturated acyl-[ACP] + NAD(+) = a (2E)-enoyl-[ACP] + NADH + H(+) [RHEA:10240]
  a 2,3-saturated acyl-CoA + NAD(+) = a (2E)-enoyl-CoA + NADH + H(+) [RHEA:18177]
Member: beta-ketoacyl-[acyl-carrier-protein] synthase III (EC 2.3.1.180). Genes: fabH (CKA38_08200, A0A2U8E7L2)
  malonyl-[ACP] + acetyl-CoA + H(+) = 3-oxobutanoyl-[ACP] + CO2 + CoA [RHEA:12080]
Member: 3-oxoacyl-[acyl-carrier-protein] reductase (EC 1.1.1.100). Genes: fabG (CKA38_13775, A0A2U8E6J5)
  a (3R)-hydroxyacyl-[ACP] + NADP(+) = a 3-oxoacyl-[ACP] + NADPH + H(+) [RHEA:17397]
Member: beta-ketoacyl-[acyl-carrier-protein] synthase I (EC 2.3.1.41); beta-ketoacyl-[acyl-carrier-protein] synthase II (EC 2.3.1.179). Genes: fabF (CKA38_03960, A0A2U8E0Y7)
  a fatty acyl-[ACP] + malonyl-[ACP] + H(+) = a 3-oxoacyl-[ACP] + holo-[ACP] + CO2 [RHEA:22836]
  (9Z)-hexadecenoyl-[ACP] + malonyl-[ACP] + H(+) = 3-oxo-(11Z)-octadecenoyl-[ACP] + holo-[ACP] + CO2 [RHEA:55040]
Other members. Genes: acpP (CKA38_13780, A0A2U8E602)
